MapMan bin: Nucleotide metabolism > purines > catabolism > guanosine deaminase (GSDA)
Species: Brassica oleracea
Database: MapMan bin assignment (PLAZA 5.0)
Identifier: 6.1.5.2
Parent bin: Nucleotide metabolism > purines > catabolism

Genes assigned to this bin (2):
- BolC3t16430H
- BolC7t44577H
